Purine nucleoside salvage in Megasphaera elsdenii DSM 20460

Class: Purine metabolism. Proteins placed by automatic annotation (unreviewed entries).

Member: purine-nucleoside phosphorylase (EC 2.4.2.1). Genes: MELS_1738 (G0VRR7)
  a purine D-ribonucleoside + phosphate = a purine nucleobase + alpha-D-ribose 1-phosphate [RHEA:19805]
